Alpha-glycerophosphate cycle in Brenthis ino

Class: Phospholipid metabolism. Proteins placed by automatic annotation (unreviewed entries).

Member: glycerol-3-phosphate dehydrogenase (NAD(+)) (EC 1.1.1.8). Genes: BINO364_LOCUS14423 (A0A8J9YED3)
  sn-glycerol 3-phosphate + NAD(+) = dihydroxyacetone phosphate + NADH + H(+) [RHEA:11092]
